ubiquinol-10 biosynthesis (eukaryotic) in Fistulifera solaris
Subsystem of phaeogem Fistulifera solaris, a genome-scale metabolic model of Fistulifera solaris. It holds 6 reactions and 17 genes.

- (2E,6E)-farnesyl diphosphate + 7 3-methylbut-3-en-1-yl diphosphate → all-trans-decaprenyl diphosphate + 7 diphosphate in the cytosol. decaprenyl-diphosphate synthase subunit 1, encoded by (FisN_21Lh269 and FisN_21Hh269) or (FisN_21Hu074).
- all-trans-decaprenyl diphosphate + 4-Hydroxybenzoate → 4-hydroxy-3-decaprenylbenzoate + diphosphate in the cytosol. 4-hydroxybenzoate polyprenyltransferase, encoded by FisN_7Hu027 and FisN_7Lh026 and FisN_7Hu028.
- 4-hydroxy-3-decaprenylbenzoate + dioxygen + NADPH + H+ → NADP+ + 3,4-dihydroxy-5-all-trans-decaprenylbenzoate + H2O in the cytosol. ubiquinone biosynthesis monooxygenase Coq6, encoded by FisN_13Lh345 and FisN_13Hh345.
- S-adenosyl-L-methionine + 3,4-dihydroxy-5-all-trans-decaprenylbenzoate → H+ + 3-methoxy-4-hydroxy-5-all-trans-decaprenylbenzoate + S-adenosyl-L-homocysteine in the cytosol. polyprenyldihydroxybenzoate methyltransferase / 3-demethylubiquinol 3-O-methyltransferase, encoded by FisN_1Hu362.
- S-adenosyl-L-methionine + all trans-decaprenyl-2-methoxy-6-1,4-benzoquinol → H+ + 6-methoxy-3-methyl-2-all-trans-decaprenyl-1,4-benzoquinol + S-adenosyl-L-homocysteine in the cytosol. 2-methoxy-6-polyprenyl-1,4-benzoquinol methylase, encoded by (FisN_21Lh211 and FisN_21Hh211) or (FisN_4Hh134 and FisN_4Lu474) or (FisN_2Hh105 and FisN_2Lh105) or (FisN_13Hh131 and FisN_13Lh131).
- S-adenosyl-L-methionine + 3-demethylubiquinol-10 → H+ + ubiquinol-10 + S-adenosyl-L-homocysteine in the cytosol. polyprenyldihydroxybenzoate methyltransferase / 3-demethylubiquinol 3-O-methyltransferase, encoded by FisN_1Hu362.